Organism: Lolium perenne
Source: MapMan bin assignment (PLAZA 5.0)

Histone methylase (1):
V3.Lp_chr6_0G2632

Calcium sensor (1):
V3.Lp_chr6_0G15102

MapMan bin: External stimuli response > drought > stomatal closure signalling
Identifier: 26.5.1
Parent bin: External stimuli response > drought
Child terms with annotated genes: External stimuli response > drought > stomatal closure signalling > histone methylase (CAU1/PRMT5) (1); External stimuli response > drought > stomatal closure signalling > calcium sensor (CAS) (1)
